Adenosylcobalamin biosynthesis in Fusobacterium hominis

Class: Cofactor biosynthesis. Proteins placed by automatic annotation (unreviewed entries).

Sub-pathway: cob(II)yrinate a,c-diamide from sirohydrochlorin (anaerobic route)
Step 2 of 10: cobalt-factor II C(20)-methyltransferase (EC 2.1.1.151). Genes: cobI (H9Q81_03335, A0A7G9GYK0)
  Co-precorrin-2 + S-adenosyl-L-methionine = Co-precorrin-3 + S-adenosyl-L-homocysteine + H(+) [RHEA:17997]
Step 6 of 10: cobalt-precorrin-5B (C(1))-methyltransferase (EC 2.1.1.195). Genes: cbiD (H9Q81_03350, A0A7G9GZG8)
  Co-precorrin-5B + S-adenosyl-L-methionine = Co-precorrin-6A + S-adenosyl-L-homocysteine [RHEA:26285]
Step 10 of 10: cobyrinate a,c-diamide synthase (glutamine-hydrolyzing) (EC 6.3.5.11). Genes: cbiA (H9Q81_03360, A0A7G9GYK4)
  cob(II)yrinate + 2 L-glutamine + 2 ATP + 2 H2O = cob(II)yrinate a,c diamide + 2 L-glutamate + 2 ADP + 2 phosphate + 2 H(+) [RHEA:26289]

Sub-pathway: adenosylcobalamin from cob(II)yrinate a,c-diamide
Step 5 of 7: adenosylcobinamide-phosphate guanylyltransferase (EC 2.7.7.62); adenosylcobinamide kinase (EC 2.7.1.156). Genes: cobU (H9Q81_04115, A0A7G9GZH9)
  adenosylcob(III)inamide phosphate + GTP + H(+) = adenosylcob(III)inamide-GDP + diphosphate [RHEA:22712]
  adenosylcob(III)inamide + ATP = adenosylcob(III)inamide phosphate + ADP + H(+) [RHEA:15769]
  adenosylcob(III)inamide + GTP = adenosylcob(III)inamide phosphate + GDP + H(+) [RHEA:15765]
Step 7 of 7: adenosylcobinamide-GDP ribazoletransferase (EC 2.7.8.26). Genes: cobS (H9Q81_04110, A0A7G9GYY9)
  alpha-ribazole 5'-phosphate + adenosylcob(III)inamide-GDP = adenosylcob(III)alamin 5'-phosphate + GMP + H(+) [RHEA:23560]
  alpha-ribazole + adenosylcob(III)inamide-GDP = adenosylcob(III)alamin + GMP + H(+) [RHEA:16049]

Not placed at a step:
Other members. Genes: cobQ (H9Q81_01745, A0A7G9GXQ8), cobK (H9Q81_03315, A0A7G9GYJ6), cobJ (H9Q81_03320, A0A7G9GYJ7), cobM (H9Q81_03330, A0A7G9GYJ9), cbiT (H9Q81_03340, A0A7G9GYK1), cbiE (H9Q81_03345, A0A7G9GYK2), H9Q81_03355 (A0A7G9GYK3), cobQ (H9Q81_03375, A0A7G9GYK6), cobD (H9Q81_03370, A0A7G9GZG9)
